Organism: Xylona heveae TC161. Proteins placed by automatic annotation (unreviewed entries).

Member: phosphatidylethanolamine N-methyltransferase (EC 2.1.1.17). Genes: L228DRAFT_246008 (A0A165HBQ3)
  a 1,2-diacyl-sn-glycero-3-phosphoethanolamine + S-adenosyl-L-methionine = a 1,2-diacyl-sn-glycero-3-phospho-N-methylethanolamine + S-adenosyl-L-homocysteine + H(+) [RHEA:11164]
Member: phosphatidyl-N-methylethanolamine N-methyltransferase (EC 2.1.1.71). Genes: L228DRAFT_242753 (A0A165JIX6)
  a 1,2-diacyl-sn-glycero-3-phospho-N,N-dimethylethanolamine + S-adenosyl-L-methionine = a 1,2-diacyl-sn-glycero-3-phosphocholine + S-adenosyl-L-homocysteine + H(+) [RHEA:32739]
  a 1,2-diacyl-sn-glycero-3-phospho-N-methylethanolamine + S-adenosyl-L-methionine = a 1,2-diacyl-sn-glycero-3-phospho-N,N-dimethylethanolamine + S-adenosyl-L-homocysteine + H(+) [RHEA:32735]

Pathway: phosphatidylcholine biosynthesis (phospholipid metabolism) in Xylona heveae TC161.
